Organism: Mus musculus (translated from human by orthology)

Regulation collected from pathway and interaction resources:
1. Egfr (Epidermal growth factor receptor) acts on [this gene product] [HINT, HPRD, NetPath, PhosphoPoint, SPIKE, Wang; PMID 22973453, 31585087, 11094073, 10938113, 12577067]
2. Rhoa (Transforming protein RhoA) activates [this gene product] [Adhesome, BioGRID, HINT, HPRD; PMID 10523675, 10592173, 32203420]
3. Erbb2 (Receptor tyrosine-protein kinase erbB-2) acts on [this gene product] [DOMINO, HINT, PhosphoPoint, SPIKE; PMID 16273093, 22973453]
4. Erbb3 (Receptor tyrosine-protein kinase erbB-3) acts on [this gene product] [DOMINO, HINT, PhosphoPoint, SPIKE; PMID 16273093, 22973453]
5. Itk activates [this gene product] [KEGG, TCRcuration, Wang; PMID 12186560, 23109003]
6. Lat (Linker for activation of T-cells family member 1) acts on [this gene product] [TCRcuration; PMID 12186560, 23109003]
7. Lcp2 (Lymphocyte cytosolic protein 2) activates [this gene product] [HPRD, KEGG, NetPath, SPIKE, Wang; PMID 14757747, 15708849]
8. Plcg1 (1-phosphatidylinositol 4,5-bisphosphate phosphodiesterase gamma-1) activates [this gene product] [Adhesome, HPRD, KEGG, NetPath, SPIKE, Wang; PMID 10592173, 11094073]
9. Ptpn11 (Tyrosine-protein phosphatase non-receptor type 11) inhibits [this gene product] [Adhesome, KEGG, NetPath, Wang; PMID 10592173, 12577067]
10. Rac2 activates [this gene product] [Adhesome, HPRD; PMID 10523675, 10592173]
11. Sh3bp2 acts on [this gene product] [HPRD, KEGG, NetPath, SPIKE, TCRcuration, Wang; PMID 14757747, 23109003]
12. Src (Proto-oncogene tyrosine-protein kinase Src) activates [this gene product] [PhosphoSite, SIGNOR, iPTMnet; PMID 11917103, 17998938]
13. Igf1r acts on [this gene product] [HPRD, PhosphoPoint; PMID 11094073]
14. Insr (Insulin receptor) activates [this gene product] [Adhesome, HPRD, PhosphoPoint, Wang; PMID 11094073]
15. Ptpn6 (Tyrosine-protein phosphatase non-receptor type 6) inhibits [this gene product] [Adhesome, Cui2007, KEGG, Wang; PMID 10592173]
16. Syk (Tyrosine-protein kinase SYK) activates [this gene product] [Adhesome, KEGG, Wang; PMID 10592173]
17. Signalling regulators without a cited paper, each activates [this gene product]: Cd19 [KEGG, Wang]; Cd44, Lyn, Rap1a, Terf2ip [KEGG]; Csf1r, Fyn, Itgal, Itgb2, Mapk1, Pik3ca, Plcg2, Tec, Txk [Wang]
18. Signalling regulators without a cited paper, each inhibits [this gene product]: Hrc, Ivns1abp [KEGG]; Ptpn12 [Wang]
19. Foxp3 (Forkhead box protein P3) regulates transcription of [this gene product] [HTRIdb; PMID 20554955]
20. Tp53 (Cellular tumor antigen p53) regulates transcription of [this gene product] [HOCOMOCO, JASPAR, PAZAR, DoRothEA confidence C; PMID 21394211]
21. Phosphorylation at Tyr173 by Src [PhosphoSite, SIGNOR; PMID 17998938]
22. Binding partners, no direction known: Blnk [KEGG, Wang]; Cblb [HuRI, NetPath; PMID 12577067]; Gab2 [Cui2007, Wang]; Grb2 [Adhesome, BioGRID, DOMINO, HINT, HPRD, HuRI, IntAct, Lit-BM-17, NetPath, SPIKE, Wang; PMID 11094073, 12577067, 18654987, 20936779, 21706016, 32296183, 17145710]; Pik3r1 [HPRD, NetPath, Wang; PMID 11094073]; Shc1 [Adhesome, HPRD, NetPath, Wang; PMID 11094073, 12577067]; Tcf7l2 [Cui2007, Wang]; Zyx [Adhesome, HPRD, SPIKE, Wang; PMID 8622875, 16713569]

Target: Vav3
Identifier: Q9R0C8
Protein name: Guanine nucleotide exchange factor VAV3